EMBL GEMs Spirulina subsalsa PCC 9445: Membrane Lipid Metabolism
Organism: Spirulina subsalsa PCC 9445
24 reactions and 10 genes.
The model file names no subsystems; reactions are grouped by the subsystem or pathway that their identifiers have in BiGG, VMH, KEGG or MetaCyc, so a group may be only a fragment of its pathway.

reaction | equation | compartment | EC | gene rule | PMID
Acetyl-CoA C-acetyltransferase | 2 Acetyl-CoA <=> Acetoacetyl-CoA + CoA | cytosol | 2.3.1.9 | WP_026079980.1 | -
3-hydroxyacyl-CoA dehydrogenase (acetoacetyl-CoA) | Acetoacetyl-CoA + H+ + NADH <=> (S)-3-Hydroxybutanoyl-CoA + NAD+ | cytosol | 1.1.1.35 | - | -
3-hydroxyacyl-CoA dehydrogenase (acetoacetyl-CoA) | (S)-3-Hydroxybutanoyl-CoA + NAD+ => Acetoacetyl-CoA + H+ + NADH | cytosol | 1.1.1.35 | WP_017303496.1 | -
Acetyl-CoA carboxylase | Acetyl-CoA + ATP + Bicarbonate => ADP + H+ + Malonyl-CoA + Phosphate | cytosol | 6.4.1.2 | WP_017303005.1 and WP_017306127.1 and WP_017306689.1 and WP_017306693.1 | -
Malonyl-CoA-ACP transacylase | Acyl carrier protein + Malonyl-CoA <=> CoA + Malonyl-[acyl-carrier protein] | cytosol | 2.3.1.86 | WP_017304030.1 | -
Beta-ketoacyl-ACP synthase | Acetyl-ACP + H+ + Malonyl-[acyl-carrier protein] => Acyl carrier protein + Acetoacetyl-ACP + CO2 | cytosol | 2.3.1.86 | WP_017305077.1 or WP_026079593.1 | -
Acetyl-CoA ACP transacylase | Acyl carrier protein + Acetyl-CoA <=> Acetyl-ACP + CoA | cytosol | 2.3.1.86 | WP_017306987.1 | -
Beta-ketoacyl-ACP synthase (2) | Acetyl-CoA + H+ + Malonyl-[acyl-carrier protein] => Acetoacetyl-ACP + CO2 + CoA | cytosol | 2.3.1.180 | WP_017306987.1 | -
Malonyl-ACP decarboxylase | H+ + Malonyl-[acyl-carrier protein] => Acetyl-ACP + CO2 | cytosol | 4.1.1.87 | WP_017305077.1 | -
3-cis-2-trans-enoyl-CoA isomerase | Tetradecenoyl-CoA (n-C14:1CoA) <=> Trans-Tetradec-2-enoyl-CoA | cytosol | 5.3.3.8 | WP_017303496.1 | -
3-cis-2-trans-enoyl-CoA isomerase | Hexadecenoyl-CoA (n-C16:1CoA) <=> Trans-Hexadec-2-enoyl-CoA | cytosol | 5.3.3.8 | WP_017303496.1 | -
3-cis-2-trans-enoyl-CoA isomerase | Octadecenoyl-CoA (n-C18:1CoA) <=> Trans-Octadec-2-enoyl-CoA | cytosol | 5.3.3.8 | WP_017303496.1 | -
3-hydroxyacyl-CoA dehydrogenase (3-oxohexanoyl-CoA) | 3-Oxohexanoyl-CoA + H+ + NADH <=> (S)-3-Hydroxyhexanoyl-CoA + NAD+ | cytosol | 1.1.1.35 | - | -
3-hydroxyacyl-CoA dehydrogenase (3-oxohexanoyl-CoA) | (S)-3-Hydroxyhexanoyl-CoA + NAD+ => 3-Oxohexanoyl-CoA + H+ + NADH | cytosol | 1.1.1.35 | WP_017303496.1 | -
3-hydroxyacyl-CoA dehydrogenase (3-oxooctanoyl-CoA) | 3-Oxooctanoyl-CoA + H+ + NADH <=> (S)-3-Hydroxyoctanoyl-CoA + NAD+ | cytosol | 1.1.1.35 | - | -
3-hydroxyacyl-CoA dehydrogenase (3-oxooctanoyl-CoA) | (S)-3-Hydroxyoctanoyl-CoA + NAD+ => 3-Oxooctanoyl-CoA + H+ + NADH | cytosol | 1.1.1.35 | WP_017303496.1 | -
3-hydroxyacyl-CoA dehydrogenase (3-oxodecanoyl-CoA) | 3-Oxodecanoyl-CoA + H+ + NADH <=> (S)-3-Hydroxydecanoyl-CoA + NAD+ | cytosol | 1.1.1.35 | - | -
3-hydroxyacyl-CoA dehydrogenase (3-oxodecanoyl-CoA) | (S)-3-Hydroxydecanoyl-CoA + NAD+ => 3-Oxodecanoyl-CoA + H+ + NADH | cytosol | 1.1.1.35 | WP_017303496.1 | -
3-hydroxyacyl-CoA dehydrogenase (3-oxododecanoyl-CoA) | 3-Oxododecanoyl-CoA + H+ + NADH <=> (S)-3-Hydroxydodecanoyl-CoA + NAD+ | cytosol | 1.1.1.35 | - | -
3-hydroxyacyl-CoA dehydrogenase (3-oxododecanoyl-CoA) | (S)-3-Hydroxydodecanoyl-CoA + NAD+ => 3-Oxododecanoyl-CoA + H+ + NADH | cytosol | 1.1.1.35 | WP_017303496.1 | -
3-hydroxyacyl-CoA dehydrogenase (3-oxotetradecanoyl-CoA) | 3-Oxotetradecanoyl-CoA + H+ + NADH <=> (S)-3-Hydroxytetradecanoyl-CoA + NAD+ | cytosol | 1.1.1.35 | - | -
3-hydroxyacyl-CoA dehydrogenase (3-oxotetradecanoyl-CoA) | (S)-3-Hydroxytetradecanoyl-CoA + NAD+ => 3-Oxotetradecanoyl-CoA + H+ + NADH | cytosol | 1.1.1.35 | WP_017303496.1 | -
3-hydroxyacyl-CoA dehydrogenase (3-oxooctadecanoyl-CoA), peroxisomal | 3-Oxooctadecanoyl-CoA + H+ + NADH <=> (S)-3-Hydroxyoctadecanoyl-CoA + NAD+ | cytosol | 1.1.1.35 | - | -
3-hydroxyacyl-CoA dehydrogenase (3-oxooctadecanoyl-CoA) | (S)-3-Hydroxyoctadecanoyl-CoA + NAD+ => 3-Oxooctadecanoyl-CoA + H+ + NADH | cytosol | 1.1.1.35 | WP_017303496.1 | -

Genes: WP_026079980.1, WP_017303005.1, WP_017306127.1, WP_017306689.1, WP_017306693.1, WP_017306987.1, WP_017303496.1, WP_017305077.1, WP_026079593.1, WP_017304030.1